Ligand: Nodal
Organism: Rattus norvegicus

Receptors in cell-cell communication lists:
- Acvr1b (Activin receptor type-1B): listed by ConnectomeDB2025; inferred from the human pair; PMID 11485994, 11952836
- Acvr1c (Activin receptor type-1C): listed by ConnectomeDB2025; inferred from the human pair; PMID 11485994, 12606401
- Acvr2a (Activin receptor type-2A): listed by ConnectomeDB2025; inferred from the human pair; PMID 11952836
- Acvr2b (Activin receptor type-2B): listed by ConnectomeDB2025; inferred from the human pair; PMID 11485994, 11952836
- Bmpr2: listed by ConnectomeDB2025; inferred from the human pair; PMID 35643319